One subsystem of EMBL GEMs Thioploca ingrica, a genome-scale metabolic model of Thioploca ingrica: 24 reactions and 2 genes.
The model file names no subsystems; reactions are grouped by the subsystem or pathway that their identifiers have in BiGG, VMH, KEGG or MetaCyc, so a group may be only a fragment of its pathway.

1. 3 Hydroxyacyl ACPCoA Transacylase
   (R)-3-Hydroxydecanoyl-[acyl-carrier protein] + CoA <-> Acyl carrier protein + (R)-Hydroxydecanoyl-CoA  (cytosol)

2. 3 Hydroxyacyl ACPCoA Transacylase
   (R)-3-Hydroxydodecanoyl-[acyl-carrier protein] + CoA <-> Acyl carrier protein + (R)-3-Hydroxydodecanoyl-CoA  (cytosol)

3. 3 Hydroxyacyl ACPCoA Transacylase
   (R)-3-Hydroxytetradecanoyl-[acyl-carrier protein] + CoA <-> Acyl carrier protein + (R)-3-hydroxytetradecanoyl-coa  (cytosol)

4. 3 Hydroxyacyl ACPCoA Transacylase
   (R)-3-Hydroxyhexanoyl-[acyl-carrier protein] + CoA <-> Acyl carrier protein + (R)-Hydroxyhexanoyl-CoA  (cytosol)

5. 3 Hydroxyacyl ACPCoA Transacylase
   (R)-3-Hydroxyoctanoyl-[acyl-carrier protein] + CoA <-> Acyl carrier protein + (R)-Hydroxyoctanoyl-CoA  (cytosol)

6. PHAPC80
   (R)-Hydroxyoctanoyl-CoA + Medium-chain length Polyhydroxyalkanoate growing. -> CoA + C8:0-Medium-chain length Polyhydroxyalkanoate.  (cytosol)
   Genes: WP_045473956.1

7. DPHAPC80
   CoA + C8:0-Medium-chain length Polyhydroxyalkanoate. -> (R)-Hydroxyoctanoyl-CoA + Medium-chain length Polyhydroxyalkanoate growing.  (cytosol)

8. 3R  3 Hydroxyacyl CoANADP oxidoreductase, EC 1.1.1.36
   3-Oxooctanoyl-CoA + H+ + NADPH <-> NADP+ + (R)-Hydroxyoctanoyl-CoA  (cytosol)
   Genes: WP_045480481.1

9. PHAPC100
   (R)-Hydroxydecanoyl-CoA + Medium-chain length Polyhydroxyalkanoate growing. -> CoA + C10:0-Medium-chain length Polyhydroxyalkanoate.  (cytosol)
   Genes: WP_045473956.1

10. DPHAPC100
   CoA + C10:0-Medium-chain length Polyhydroxyalkanoate. -> (R)-Hydroxydecanoyl-CoA + Medium-chain length Polyhydroxyalkanoate growing.  (cytosol)

11. 3R  3 Hydroxyacyl CoANADP oxidoreductase, EC 1.1.1.36
   3-Oxodecanoyl-CoA + H+ + NADPH <-> NADP+ + (R)-Hydroxydecanoyl-CoA  (cytosol)
   Genes: WP_045480481.1

12. PHAPC120
   (R)-3-Hydroxydodecanoyl-CoA + Medium-chain length Polyhydroxyalkanoate growing. -> CoA + C12:0-Medium-chain length Polyhydroxyalkanoate.  (cytosol)
   Genes: WP_045473956.1

13. DPHAPC120
   CoA + C12:0-Medium-chain length Polyhydroxyalkanoate. -> (R)-3-Hydroxydodecanoyl-CoA + Medium-chain length Polyhydroxyalkanoate growing.  (cytosol)

14. R  Hydroxyacyl CoANADP oxidoreductase
   3-Oxododecanoyl-CoA + H+ + NADPH <-> NADP+ + (R)-3-Hydroxydodecanoyl-CoA  (cytosol)
   Genes: WP_045480481.1

15. PHAPC121
   (R)-Hydroxydodecanoyl-5-en-CoA + Medium-chain length Polyhydroxyalkanoate growing. -> CoA + C12:1-Medium-chain length Polyhydroxyalkanoate.  (cytosol)
   Genes: WP_045473956.1

16. DPHAPC121
   CoA + C12:1-Medium-chain length Polyhydroxyalkanoate. -> (R)-Hydroxydodecanoyl-5-en-CoA + Medium-chain length Polyhydroxyalkanoate growing.  (cytosol)

17. PHAPC140
   (R)-3-hydroxytetradecanoyl-coa + Medium-chain length Polyhydroxyalkanoate growing. -> CoA + C14:0-Medium-chain length Polyhydroxyalkanoate.  (cytosol)
   Genes: WP_045473956.1

18. DPHAPC140
   CoA + C14:0-Medium-chain length Polyhydroxyalkanoate. -> (R)-3-hydroxytetradecanoyl-coa + Medium-chain length Polyhydroxyalkanoate growing.  (cytosol)

19. 3R  3 Hydroxyacyl CoANADP oxidoreductase, EC 1.1.1.36
   3-Oxotetradecanoyl-CoA + H+ + NADPH <-> NADP+ + (R)-3-hydroxytetradecanoyl-coa  (cytosol)
   Genes: WP_045480481.1

20. PHAPC141
   (R)-3-hydroxy-cis-myristol-7-eoyl-CoA + Medium-chain length Polyhydroxyalkanoate growing. -> CoA + C14:1-Medium-chain length Polyhydroxyalkanoate.  (cytosol)
   Genes: WP_045473956.1

21. DPHAPC141
   CoA + C14:1-Medium-chain length Polyhydroxyalkanoate. -> (R)-3-hydroxy-cis-myristol-7-eoyl-CoA + Medium-chain length Polyhydroxyalkanoate growing.  (cytosol)

22. PHAPC60
   (R)-Hydroxyhexanoyl-CoA + Medium-chain length Polyhydroxyalkanoate growing. -> CoA + C6:0-Medium-chain length Polyhydroxyalkanoate  (cytosol)
   Genes: WP_045473956.1

23. DPHAPC60
   CoA + C6:0-Medium-chain length Polyhydroxyalkanoate -> (R)-Hydroxyhexanoyl-CoA + Medium-chain length Polyhydroxyalkanoate growing.  (cytosol)

24. 3R  3 Hydroxyacyl CoANADP oxidoreductase, EC 1.1.1.36
   3-Oxohexanoyl-CoA + H+ + NADPH <-> NADP+ + (R)-Hydroxyhexanoyl-CoA  (cytosol)
   Genes: WP_045480481.1

Genes: WP_045473956.1, WP_045480481.1

Subsystem: PHAs Metabolism